Butanoate metabolism in Virgibacillus pantothenticus DSM 26
Subsystem of EMBL GEMs Virgibacillus pantothenticus DSM 26, a genome-scale metabolic model of Virgibacillus pantothenticus DSM 26. It holds 6 reactions and 6 genes.
The model file names no subsystems; reactions are grouped by the subsystem or pathway that their identifiers have in BiGG, VMH, KEGG or MetaCyc, so a group may be only a fragment of its pathway.

reaction | equation | compartment | EC | gene rule | PMID
R R  butanediol dehydrogenase | NAD+ + R R 2 3 Butanediol <-> H+ + NADH + R Acetoin | cytosol | 1.1.1.4 | KBP50_RS10900 | -
Acetoin dehydrogenase | NAD+ + R Acetoin -> H+ + NADH + Diacetyl | cytosol | 1.1.1.303 | KBP50_RS02335 | -
Acetoin dehydrogenase | NADP+ + R Acetoin -> H+ + NADPH + Diacetyl | cytosol | - | KBP50_RS02335 | -
Butyrate kinase | ATP + Butyrate (n-C4:0) -> ADP + Butanoyl phosphate | cytosol | 2.7.2.7 | buk | -
Phosphate butyryltransferase | Butanoyl-CoA + Phosphate <-> CoA + Butanoyl phosphate | cytosol | 2.3.1.19 | WP_050351167.1 or yqiS | -
HCO3 equilibration reaction | CO2 + H2O <-> H+ + Bicarbonate | cytosol | 4.2.1.1 | KBP50_RS00370 (can also be spontaneous) | -